Protein modification > glycosylation > N-linked glycosylation > DPMS dolichol-phosphate-mannose synthase complex > catalytic component DPMS1
Brassica napus, MapMan bin assignment (PLAZA 5.0)

Identifier: 18.1.1.2.1
Parent bin: Protein modification > glycosylation > N-linked glycosylation > DPMS dolichol-phosphate-mannose synthase complex

Genes assigned to this bin (4):
- A07p15610
- C07p22960
- A06p16570
- C05p19140
